IMP biosynthesis via salvage pathway in Vibrio halioticoli NBRC 102217

Class: Purine metabolism. Proteins placed by automatic annotation (unreviewed entries).

Sub-pathway: IMP from hypoxanthine
Step 1 of 1: hypoxanthine phosphoribosyltransferase (EC 2.4.2.8). Genes: hpt (VHA01S_069_00230, V5HPG5)
  IMP + diphosphate = hypoxanthine + 5-phospho-alpha-D-ribose 1-diphosphate [RHEA:17973]
  GMP + diphosphate = guanine + 5-phospho-alpha-D-ribose 1-diphosphate [RHEA:25424]

Sub-pathway: IMP from inosine
Step 1 of 1: inosine kinase (EC 2.7.1.73). Genes: gsk (VHA01S_019_00380, V5FHQ9)
  inosine + ATP = IMP + ADP + H(+) [RHEA:21140]
  guanosine + ATP = GMP + ADP + H(+) [RHEA:27710]
Step 1 of 1: inosine kinase (EC 2.7.1.73). Genes: gsk (VHA01S_044_00290, V5FLE1)
  guanosine + ATP = GMP + ADP + H(+) [RHEA:27710]
  inosine + ATP = IMP + ADP + H(+) [RHEA:21140]
